Nitrogen metabolism in Actinomyces nasicola KPR 1
Subsystem of EMBL GEMs Actinomyces nasicola KPR 1, a genome-scale metabolic model of Actinomyces nasicola KPR 1. It holds 7 reactions and 7 genes.
The model file names no subsystems; reactions are grouped by the subsystem or pathway that their identifiers have in BiGG, VMH, KEGG or MetaCyc, so a group may be only a fragment of its pathway.

reaction | equation | compartment | EC | gene rule | PMID
ALLTN: Allantoinase | Allantoin + H2O → Allantoate + H+ | cytosol | 3.5.2.5 | WP_092566137.1 | -
CBMKr: Carbamate kinase | ATP + CO2 + Ammonium ⇌ ADP + Carbamoyl phosphate + 2 H+ | cytosol | 2.7.2.2 | WP_092563683.1 | -
GLYCL_2: GLYCL 2 | CO2 + 5,10-Methylenetetrahydrofolate + NADH + Ammonium → Glycine + NAD+ + 5,6,7,8-Tetrahydrofolate | cytosol | 2.1.2.10 | WP_092561611.1 | -
H2CO3D: Carboxylic acid dissociation | CO2 + H2O ⇌ Carbonic acid | cytosol | - | WP_092563898.1 | -
NTRIR4pp: Nitrite Reductase (Menaquinole-8, periplasm) | 3 Menaquinol 8 [cytosol] + 2 H+ [periplasm] + Nitrite [periplasm] → 3 Menaquinone 8 [cytosol] + 2 H2O [periplasm] + Ammonium [periplasm] | several | - | WP_092561712.1 and WP_092562120.1 | -
NTRIRfcpp: Nitrite reductase (cytochrome) periplasmic | 8 H+ + Nitrite + 6 Periplasmic cytochromes c type - reduced → 2 H2O + Ammonium + 6 Periplasmic cytochromes c type oxidized | periplasm | - | WP_092562120.1 | -
UGLYCH: Ureidoglycolate hydrolase | 2 H+ + H2O + (-)-Ureidoglycolate → CO2 + Glyoxylate + 2 Ammonium | cytosol | 3.5.3.19 | WP_092560961.1 | -

Genes: WP_092566137.1, WP_092563683.1, WP_092561611.1, WP_092563898.1, WP_092561712.1, WP_092562120.1, WP_092560961.1